# Furfural degradation - Bradyrhizobium guangzhouense
KEGG pathway bgz00365
Organism: Bradyrhizobium guangzhouense (Prokaryotes > Bacteria > Alphaproteobacteria > Bradyrhizobium)
Projected from a reference pathway through KEGG orthologs, so not all of it need apply to this organism.
Only part of this genome's gene assignments is listed here.
Class: Metabolism > Xenobiotics biodegradation and metabolism

## Reactions
Furfural => 2-Furoate. Furfural + H2O + Oxygen <=> 2-Furoate + Hydrogen peroxide (R10212). Catalysed by 5-(hydroxymethyl)furfural/furfural oxidase: XH91_03285.
5-Hydroxymethyl-2-furaldehyde => 2,5-Furandicarboxylate. 5-Hydroxymethyl-2-furaldehyde + 3 Oxygen + 2 H2O <=> 2,5-Furandicarboxylate + 3 Hydrogen peroxide (R10858, EC 1.1.3.47). Catalysed by 5-(hydroxymethyl)furfural/furfural oxidase: XH91_03285.
